Mucin type O-glycan biosynthesis - Ursus arctos (brown bear)
KEGG pathway uah00512
Organism: Ursus arctos (brown bear) (Eukaryotes > Animals > Mammals > Carnivora)
Derived from the reference map by orthology, which does not show that the pathway is active here.
Class: Metabolism > Glycan biosynthesis and metabolism

O-glycans are a class of glycans that modify serine or threonine residues of proteins. Biosynthesis of O-glycans starts from the transfer of N-acetylgalactosamine (GalNAc) to serine or threonine. The first GalNAc may be extended with sugars including galactose, N-acetylglucosamine, fucose, or sialic acid, but not mannose, glucose, or xylose. Depending on the sugars added, there are four common O-glycan core structures, cores 1 through 4, and an additional four, cores 5 though 8. Mucins are highly O-glycosylated glycoproteins ubiquitous in mucous secretions on cell surfaces and in body fluids. Mucin O-glycans can be branched, and many sugars or groups of sugars are antigenic. Important modifications of mucin O-glycans include O-acetylation of sialic acid and O-sulfation of galactose and N-acetylglucosamine.

[O-glycan biosynthesis, mucin type core (module M00056, complete in this genome)]
Step 1: [Protein]-L-serine + UDP-N-acetyl-D-galactosamine => Tn antigen. UDP-N-acetyl-D-galactosamine + [Protein]-L-serine <=> UDP + Tn antigen (R05907, EC 2.4.1.41). Catalysed by polypeptide N-acetylgalactosaminyltransferase: GALNT2 (113259280), GALNT9 (113266844), GALNT18 (113246256), GALNT8 (113258098), GALNTL6 (113269900), GALNT7 (113269901), GALNT16 (113270395), GALNT3 (113250823), GALNT5 (113250868), GALNT13 (113250874), GALNT4 (113256186), GALNT6 (113257605), GALNT17 (113267763), GALNT14 (113240904), GALNTL5 (113241501), GALNT11 (113241502), GALNT12 (113260408), GALNT15 (113253903), GALNT10 (113263996), GALNT1 (113253340).
Step 2: Tn antigen => Thomsen-Friedenreich antigen. UDP-D-galactose + Tn antigen <=> UDP + Thomsen-Friedenreich antigen (R05908, EC 2.4.1.122). Catalysed by glycoprotein-N-acetylgalactosamine 3-beta-galactosyltransferase: C1GALT1 (113260469); C1GALT1-specific chaperone 1: C1GALT1C1 (113270915), C1GALT1C1L (113246365).
Step 3: Thomsen-Friedenreich antigen => (Gal)1 (GalNAc)1 (GlcNAc)1 (Ser/Thr)1. UDP-N-acetyl-D-glucosamine + Thomsen-Friedenreich antigen <=> UDP + G00025 (R05912, EC 2.4.1.102). Catalysed by beta-1,3-galactosyl-O-glycosyl-glycoprotein beta-1,6-N-acetylglucosaminyltransferase: GCNT1 (113269836); N-acetylglucosaminyltransferase 3, mucin type: GCNT3 (113269742); beta-1,6-N-acetylglucosaminyltransferase 4: GCNT4 (113255204).
Step 4: From the product of step 1: Tn antigen => (GalNAc)1 (GlcNAc)1 (Ser/Thr)1. UDP-N-acetyl-D-glucosamine + Tn antigen <=> UDP + G00028 (R05909, EC 2.4.1.147). Catalysed by acetylgalactosaminyl-O-glycosyl-glycoprotein beta-1,3-N-acetylglucosaminyltransferase: B3GNT6 (113269347).
Step 5: (GalNAc)1 (GlcNAc)1 (Ser/Thr)1 => (GalNAc)1 (GlcNAc)2 (Ser/Thr)1. UDP-N-acetyl-D-glucosamine + G00028 <=> UDP + G00029 (R05915, EC 2.4.1.148). Catalysed by N-acetylglucosaminyltransferase 3, mucin type: GCNT3.
Step 6: From the product of step 1: Tn antigen => (GalNAc)1 (GlcNAc)1 (Ser/Thr)1. UDP-N-acetyl-D-glucosamine + Tn antigen <=> UDP + G00031 (R05910, EC 2.4.1.102). Catalysed by beta-1,3-galactosyl-O-glycosyl-glycoprotein beta-1,6-N-acetylglucosaminyltransferase: GCNT1.

[Further reactions]
- Tn antigen => Sialyl-Tn antigen. CMP-N-acetylneuraminate + Tn antigen <=> CMP + Sialyl-Tn antigen (R05911, EC 2.4.3.3). Catalysed by alpha-N-acetylgalactosaminide alpha-2,6-sialyltransferase (sialyltransferase 7A): ST6GALNAC1 (113244589).
- Thomsen-Friedenreich antigen => Sialyl T antigen. CMP-N-acetylneuraminate + Thomsen-Friedenreich antigen <=> CMP + Sialyl T antigen (R05913, EC 2.4.3.4). Catalysed by beta-galactoside alpha-2,3-sialyltransferase (sialyltransferase 4A): ST3GAL1 (113252698); beta-galactoside alpha-2,3-sialyltransferase (sialyltransferase 4B): ST3GAL2 (113252473).
- Sialyl T antigen => (Gal)1 (GalNAc)1 (Neu5Ac)2 (Ser/Thr)1. CMP-N-acetylneuraminate + Sialyl T antigen <=> CMP + G00027 (R05914, EC 2.4.3.3, 2.4.3.7). Catalysed by N-acetylgalactosaminide alpha-2,6-sialyltransferase (sialyltransferase 7C): ST6GALNAC3 (113254511); N-acetylgalactosaminide alpha-2,6-sialyltransferase (sialyltransferase 7D): ST6GALNAC4 (113266445); alpha-N-acetylgalactosaminide alpha-2,6-sialyltransferase (sialyltransferase 7A): ST6GALNAC1; alpha-N-acetylgalactosaminide alpha-2,6-sialyltransferase (sialyltransferase 7B): ST6GALNAC2 (113244590).
- Thomsen-Friedenreich antigen => (Gal)1 (GalNAc)1 (Neu5Ac)1 (Ser/Thr)1. CMP-N-acetylneuraminate + Thomsen-Friedenreich antigen <=> CMP + G10794 (R12704, EC 2.4.3.3). Catalysed by alpha-N-acetylgalactosaminide alpha-2,6-sialyltransferase (sialyltransferase 7A): ST6GALNAC1; alpha-N-acetylgalactosaminide alpha-2,6-sialyltransferase (sialyltransferase 7B): ST6GALNAC2.
- Thomsen-Friedenreich antigen => (Gal)1 (GalNAc)1 (GlcNAc)1 (Ser/Thr)1. UDP-N-acetyl-D-glucosamine + Thomsen-Friedenreich antigen <=> UDP + G13153 (R12705). Catalysed by beta-1,3-N-acetylglucosaminyltransferase 3: B3GNT3 (113256690).
- (GalNAc)1 (GlcNAc)1 (Ser/Thr)1 => (Gal)1 (GalNAc)1 (GlcNAc)1 (Ser/Thr)1. UDP-D-galactose + G00031 <=> UDP + G00032 (R07628, EC 2.4.1.-). Catalysed by beta-1,4-galactosyltransferase 5: B4GALT5 (113258702).

[Compounds on the reference map, across all species]
[Protein]-L-serine; Tn antigen; Thomsen-Friedenreich antigen; (Gal)1 (GalNAc)1 (GlcNAc)1 (Ser/Thr)1; Sialyl T antigen; (Gal)1 (GalNAc)1 (Neu5Ac)2 (Ser/Thr)1; (GalNAc)1 (GlcNAc)1 (Ser/Thr)1; (GalNAc)1 (GlcNAc)2 (Ser/Thr)1; (GalNAc)2 (Ser/Thr)1; (GalNAc)1 (GlcNAc)1 (Ser/Thr)1; (Gal)1 (GalNAc)1 (GlcNAc)1 (Ser/Thr)1; (GalNAc)2 (Ser/Thr)1; (Gal)1 (GalNAc)1 (Ser/Thr)1; Sialyl-Tn antigen; UDP-N-acetyl-D-galactosamine; (Gal)1 (GalNAc)1 (Neu5Ac)1 (Ser/Thr)1; (Gal)1 (GalNAc)1 (GlcNAc)1 (Ser/Thr)1

[Modules complete in this genome]
- O-glycan biosynthesis, mucin type core (M00056)

[Related pathways]
- Glycosaminoglycan biosynthesis - keratan sulfate
